RNA polymerase - Bufo gargarizans (Asiatic toad)
KEGG pathway bgar03020
Organism: Bufo gargarizans (Asiatic toad) (Eukaryotes > Animals > Amphibians > Anura)
Genes are placed on KEGG's reference pathway by orthology. The organism may not use every step.
Class: Genetic Information Processing > Transcription

Genes
* POLR1A (122939099): DNA-directed RNA polymerase I subunit RPA1 [K02999; EC 2.7.7.6]
* POLR1H (122935382): DNA-directed RNA polymerase I subunit RPA12 [K03000]
* POLR1B (122934244): DNA-directed RNA polymerase I subunit RPA2 [K03002; EC 2.7.7.6]
* POLR1F (122938519): DNA-directed RNA polymerase I subunit RPA43 [K03004]
* POLR1E (122931771): DNA-directed RNA polymerase I subunit RPA49 [K03005]
* POLR2L (122920692): DNA-directed RNA polymerases I, II, and III subunit RPABC5 [K03007]
* 122928601: DNA-directed RNA polymerases I, II, and III subunit RPABC5-like isoform X1 [K03007]
* POLR2J (122931990): DNA-directed RNA polymerase II subunit RPB11-a [K03008]
* POLR2K (122939127): DNA-directed RNA polymerases I, II, and III subunit RPABC4 [K03009]
* POLR2B (122946009): DNA-directed RNA polymerase II subunit RPB2 [K03010; EC 2.7.7.6]
* 122920352: DNA-directed RNA polymerase II subunit RPB3 [K03011]
* 122920713: DNA-directed RNA polymerase II subunit RPB3 [K03011]
* POLR2D (122934904): DNA-directed RNA polymerase II subunit RPB4 [K03012]
* POLR2E (122920202): DNA-directed RNA polymerases I, II, and III subunit RPABC1 [K03013]
* POLR2F (122943762): DNA-directed RNA polymerases I, II, and III subunit RPABC2 [K03014]
* POLR2G (122920247): DNA-directed RNA polymerase II subunit RPB7 [K03015]
* POLR2H (122934936): DNA-directed RNA polymerases I, II, and III subunit RPABC3 [K03016]
* POLR2I (122946450): DNA-directed RNA polymerase II subunit RPB9 [K03017]
* POLR3A (122940850): DNA-directed RNA polymerase III subunit RPC1 isoform X1 [K03018; EC 2.7.7.6]
* POLR3K (122945076): DNA-directed RNA polymerase III subunit RPC11 [K03019]
* 122919570: DNA-directed RNA polymerases I and III subunit RPAC2 [K03020]
* POLR3B (122926536): DNA-directed RNA polymerase III subunit RPC2 [K03021; EC 2.7.7.6]
* POLR3H (122944018): DNA-directed RNA polymerase III subunit RPC8 [K03022]
* POLR3C (122921595): DNA-directed RNA polymerase III subunit RPC3 [K03023]
* POLR3GL (122921521): DNA-directed RNA polymerase III subunit RPC7 [K03024]
* POLR3G (122935634): DNA-directed RNA polymerase III subunit RPC7 [K03024]
* POLR3F (122935028): DNA-directed RNA polymerase III subunit RPC6 [K03025]
* POLR3D (122927307): DNA-directed RNA polymerase III subunit RPC4 [K03026]
* POLR3E (122945191): DNA-directed RNA polymerase III subunit RPC5 [K14721]
* POLR2M (122927655): DNA-directed RNA polymerase II subunit GRINL1A [K21987]
* CRCP (122931646): DNA-directed RNA polymerase III subunit RPC9 [K25304]
